Pathway: Novobiocin biosynthesis - Devosia oryziradicis
KEGG pathway doy00401
Organism: Devosia oryziradicis (Prokaryotes > Bacteria > Alphaproteobacteria > Devosia)
Projected from a reference pathway through KEGG orthologs, so not all of it need apply to this organism.
Class: Metabolism > Biosynthesis of other secondary metabolites

Reactions
* L-Tyrosine <=> 3-(4-Hydroxyphenyl)pyruvate. L-Tyrosine + 2-Oxoglutarate <=> 3-(4-Hydroxyphenyl)pyruvate + L-Glutamate (R00734, EC 2.6.1.1, 2.6.1.9). Catalysed by aspartate aminotransferase: JI749_08690; aspartate aminotransferase: JI749_16520; histidinol-phosphate aminotransferase: JI749_04280, JI749_09430.
* Prephenate => 3-(4-Hydroxyphenyl)pyruvate. Prephenate + NAD+ <=> 3-(4-Hydroxyphenyl)pyruvate + CO2 + NADH + H+ (R01728, EC 1.3.1.12). Catalysed by cyclohexadieny/prephenate dehydrogenase: JI749_04275.
